Organism: Emergomyces pasteurianus Ep9510. Proteins placed by automatic annotation (unreviewed entries).

Sub-pathway: L-tryptophan from chorismate
Step 4 of 5: indole-3-glycerol-phosphate synthase (EC 4.1.1.48); phosphoribosylanthranilate isomerase (EC 5.3.1.24); anthranilate synthase (EC 4.1.3.27). Genes: AJ78_03302 (A0A1J9QMS4)
  1-(2-carboxyphenylamino)-1-deoxy-D-ribulose 5-phosphate + H(+) = (1S,2R)-1-C-(indol-3-yl)glycerol 3-phosphate + CO2 + H2O [RHEA:23476]
  N-(5-phospho-beta-D-ribosyl)anthranilate = 1-(2-carboxyphenylamino)-1-deoxy-D-ribulose 5-phosphate [RHEA:21540]
  chorismate + L-glutamine = anthranilate + pyruvate + L-glutamate + H(+) [RHEA:21732]
Step 5 of 5: tryptophan synthase (EC 4.2.1.20). Genes: AJ78_07728 (A0A1J9P6J9), AJ78_08243 (A0A1J9PSM9)
  (1S,2R)-1-C-(indol-3-yl)glycerol 3-phosphate + L-serine = D-glyceraldehyde 3-phosphate + L-tryptophan + H2O [RHEA:10532]

Not placed at a step:
Other members. Genes: AJ78_05870 (A0A1J9PCH6)

Pathway: L-tryptophan biosynthesis (amino-acid biosynthesis) in Emergomyces pasteurianus Ep9510.
